Organism: Notothenia coriiceps. Proteins placed by automatic annotation (unreviewed entries).

Other members. Genes: phka2 (A0A6I9NLJ2), LOC104951127 (A0A6I9NNK6), LOC104952012 (A0A6I9NQ09), LOC104953390 (A0A6I9NQJ3), LOC104963317 (A0A6I9PSB0), LOC104964111 (A0A6I9PSJ0)

Pathway: glycogen metabolism (glycan biosynthesis) in Notothenia coriiceps.
